A KEGG organism pathway
Organism: Blastococcus montanus (Prokaryotes > Bacteria > Actinomycetota > Blastococcus)
Genes are placed on KEGG's reference pathway by orthology. The organism may not use every step.
Only part of this genome's gene assignments is listed here.

## Reaction sequence 1 (genes listed for only part of it)
1. D-Glucose 1-phosphate => dTDP-glucose. dTTP + D-Glucose 1-phosphate <=> Diphosphate + dTDP-glucose (R02328, EC 2.7.7.24). Catalysed by glucose-1-phosphate thymidylyltransferase: rfbA (ABDB74_17215).
2. dTDP-glucose => dTDP-4-oxo-6-deoxy-D-glucose. dTDP-glucose <=> dTDP-4-oxo-6-deoxy-D-glucose + H2O (R06513, EC 4.2.1.46). Catalysed by dTDP-glucose 4,6-dehydratase: ABDB74_01850.
3. dTDP-4-oxo-6-deoxy-D-glucose => dTDP-4-dehydro-beta-L-rhamnose. Reaction R06514.
4. dTDP-4-dehydro-beta-L-rhamnose => dTDP-L-rhamnose. Reaction R02777.

## Further reactions
  D-glycero-beta-D-manno-Heptose 7-phosphate => D-glycero-beta-D-manno-Heptose 1,7-bisphosphate. ATP + D-glycero-beta-D-manno-Heptose 7-phosphate <=> ADP + D-glycero-beta-D-manno-Heptose 1,7-bisphosphate (R05646, EC 2.7.1.167). Catalysed by D-beta-D-heptose 7-phosphate kinase / D-beta-D-heptose 1-phosphate adenosyltransferase: rfaE2 (ABDB74_01835).
  D-glycero-beta-D-manno-Heptose 1-phosphate => ADP-D-glycero-beta-D-manno-heptose. ATP + D-glycero-beta-D-manno-Heptose 1-phosphate <=> Diphosphate + ADP-D-glycero-beta-D-manno-heptose (R05644, EC 2.7.7.70). Catalysed by D-beta-D-heptose 7-phosphate kinase / D-beta-D-heptose 1-phosphate adenosyltransferase: rfaE2.
  D-Glucose 1-phosphate <=> UDP-glucose. UTP + D-Glucose 1-phosphate <=> Diphosphate + UDP-glucose (R00289, EC 2.7.7.9). Catalysed by UTP--glucose-1-phosphate uridylyltransferase: galU (ABDB74_03155).
  N-Acetyl-alpha-D-glucosamine 1-phosphate => UDP-N-acetyl-alpha-D-glucosamine. UTP + N-Acetyl-alpha-D-glucosamine 1-phosphate <=> Diphosphate + UDP-N-acetyl-alpha-D-glucosamine (R00416, EC 2.7.7.23). Catalysed by bifunctional UDP-N-acetylglucosamine pyrophosphorylase / glucosamine-1-phosphate N-acetyltransferase: glmU (ABDB74_03265).

The pathway described above: O-Antigen nucleotide sugar biosynthesis - Blastococcus montanus
KEGG pathway bmon00541
Class: Metabolism > Glycan biosynthesis and metabolism

## Modules complete in this genome
  dTDP-L-Rha biosynthesis, Glc-1P => dTDP-L-Rha (M00793)
